L-methionine salvage cycle I (bacteria and plants)

Organism: Prunus persica
Source: PpersicaCyc enzyme list, placed on PMN pathways by enzyme name (computationally predicted pathway/genome database)

Identifier: PWY-7528
Synonyms: 5'-methylthioadenosine cycle; MTA cycle; Yang cycle
Pathway class: L-methionine Salvage
Sub-pathways: S-methyl-5'-thioadenosine degradation I; spermidine biosynthesis I; S-adenosyl-L-methionine biosynthesis
Evidence in the reference record: computational

Summary (from the reference record of this pathway):
The biosynthesis of several important metabolites involves the consumption of L-methionine through the utilization of S-adenosyl-L-methionine (SAM), in a reaction that releases S-methyl-5'-thioadenosine (MTA). These metabilites include polyamines (see spermine biosynthesis, spermidine biosynthesis I and aminopropylcadaverine biosynthesis), ethene (see ethylene biosynthesis I (plants)), and bacterial auto-inducers (see autoinducer AI-1 biosynthesis). S-methyl-5'-thioadenosine is a strong inhibitor of polyamine biosynthesis and transmethylation reactions, and its concentration is tightly regulated through the methionine salvage cycle, where MTA is recycled through a series of reactions back to L-methionine. The methionine salvage pathway, also called the Yang cycle, is present with some variations in all types of organisms [PMID 19946895] (Escherichia coli is a notorious exception). It has been partially characterized from a number of organisms, including bacteria [PMID 8227039, 7852397, 8694776, 9880484, 11371200], plants, yeast [PMID 3906034], protozoal parasites [PMID 8585735, 11443076] and rat [PMID 7007366, 7068632, 7852397]. The pathway was best studied in the Gram-negative bacterium Klebsiella pneumoniae. While most of the pathway is conserved among all organisms, several variants exist that differ in the initial steps of the pathway, between S-methyl-5'-thioadenosine (MTA) and 5-(methylthio)ribulose 1-phosphate (MTRP). These variants, describing bacteria and plants, higher eukaryotes, and protozoa, are described by several pathways under S-methyl-5'-thioadenosine Degradation. This metabolic differences in the early steps of the methionine salvage pathway are being exploited for developing new drugs targeted against pathogenic microorganisms [PMID 2854458, 2153115, 1929327]. Several variants of the methionine salvage cycle are available in MetaCyc. The pathway shown here operates in bacteria and plants and includes polyamine biosynthesis. About This Pathway The pathway shown here depicts the formation of MTA by the production of the polyamine spermidine, although MTA is also formed during the biosynthesis of other polyamines. Unlike in higher eukaryotes, where the recycling of MTA to methionine starts with phosphorolytic cleavage by EC 2.4.2.28, S-methyl-5′-thioadenosine phosphorylase to yield S-(methyl-5-thio-α-D-ribose 1-phosphate, in most bacteria and plants this conversion is achieved by the action of two enzymes - EC 3.2.2.16, methylthioadenosine nucleosidase and EC 2.7.1.100, S-methyl-5-thioribose kinase, via the intermediate S-methyl-5-thio-D-ribose [PMID 8694776, 10574451] (see S-methyl-5'-thioadenosine degradation I). Once S-(methyl-5-thio-α-D-ribose 1-phosphate is formed, it is recycled back to L-methionine in 6 steps, comprising an isomerase, a dehydratase, an enolase, a phosphatase, an oxygenase, and a transaminase. The last enzyme, a glutamine-dependent transaminase, produces the byproduct 2-oxoglutaramate, which is believed to be toxic. Thus an additional enzyme, an ω-amidase that converts the latter to 2-oxoglutarate, is also considered a part of the pathway [PMID 24837359]. A few notes of interest about the enzymes of this pathway At least in some strains, such as Bacillus subtilis, EC 5.3.2.5, 2,3-diketo-5-methylthiopentyl-1-phosphate enolase, is a one of the few members of the RubisCO protein family [PMID 17352497]. The reaction catalyzed by EC 1.13.11.54, acireductone dioxygenase [iron(II)-requiring], can occur non-enzymatically in the presence of air. It is yet unknown whether the non-enzymatic reaction occurs in vivo [PMID 7852397]. If the enzyme that usually catalyzes this reaction binds a Ni2+ instead of Fe2+, it catalyzes a different reaction (EC 1.13.11.53, acireductone dioxygenase (Ni2+-requiring)), forming a shunt of the methionine salvage pathway (see 3-methylthiopropanoate biosynthesis) [PMID 7852397, 9880484, 11371200]. While the purpose of this shunt is yet unknown, it has been suggested that it may provide a mechanism for regulating L-methionine levels in vivo [PMID 11371200]. In some organisms, such as Klebsiella oxytoca, the reactions catalyzed by EC 5.3.2.5, 2,3-diketo-5-methylthiopentyl-1-phosphate enolase (MtnW) and EC 3.1.3.87, 2-hydroxy-3-keto-5-methylthiopentenyl-1-phosphate phosphatase (MtnX) are catalyzed by a single enzyme, EC 3.1.3.77, acireductone synthase (MtnC).

Steps:
[S-adenosyl-L-methionine biosynthesis]
1. ATP + L-methionine + H2O => S-adenosyl-L-methionine + phosphate + diphosphate (EC 2.5.1.6; S-ADENMETSYN-RXN)
   enzyme: methionine adenosyltransferase, encoded by Prupe.3G004000, Prupe.1G107000, Prupe.6G306200, Prupe.7G128500
[spermidine biosynthesis I]
2. S-adenosyl-L-methionine + H+ => S-adenosyl 3-(methylsulfanyl)propylamine + CO2 (EC 4.1.1.50; SAMDECARB-RXN)
   enzyme: S-adenosylmethionine decarboxylase, encoded by Prupe.1G299500, Prupe.3G243900, Prupe.1G147600
3. putrescine + S-adenosyl 3-(methylsulfanyl)propylamine => H+ + spermidine + S-methyl-5'-thioadenosine (EC 2.5.1.16; SPERMIDINESYN-RXN)
   enzyme: spermidine synthase, encoded by Prupe.2G312400, Prupe.5G176200, Prupe.5G176100, Prupe.4G123600, Prupe.1G405900, Prupe.1G255300
[S-methyl-5'-thioadenosine degradation I]
4. S-methyl-5'-thioadenosine + H2O => 5-(methylsulfanyl)-D-ribose + adenine (EC 3.2.2.9, 3.2.2.16; METHYLTHIOADENOSINE-NUCLEOSIDASE-RXN)
   enzyme: 5'-methylthioadenosine nucleosidase, encoded by Prupe.2G204400, Prupe.8G159400, Prupe.8G159500
5. ATP + 5-(methylsulfanyl)-D-ribose => H+ + ADP + S-methyl-5-thio-α-D-ribose 1-phosphate (EC 2.7.1.100; 5-METHYLTHIORIBOSE-KINASE-RXN)
   enzyme: MTR kinase, encoded by Prupe.8G136000, Prupe.7G233900

Genes (18): Prupe.3G004000, Prupe.1G107000, Prupe.6G306200, Prupe.7G128500, Prupe.1G299500, Prupe.3G243900, Prupe.1G147600, Prupe.2G312400, Prupe.5G176200, Prupe.5G176100, Prupe.4G123600, Prupe.1G405900, Prupe.1G255300, Prupe.2G204400, Prupe.8G159400, Prupe.8G159500, Prupe.8G136000, Prupe.7G233900
